Organism: Parafrankia colletiae. Proteins placed by automatic annotation (unreviewed entries).

Sub-pathway: 7,8-diaminononanoate from 8-amino-7-oxononanoate (SAM route)
Step 1 of 1: adenosylmethionine--8-amino-7-oxononanoate transaminase (EC 2.6.1.62). Genes: bioA (CC117_12165, A0A1S1RAN1)
  (8S)-8-amino-7-oxononanoate + S-adenosyl-L-methionine = S-adenosyl-4-methylsulfanyl-2-oxobutanoate + (7R,8S)-7,8-diammoniononanoate [RHEA:16861]

Sub-pathway: biotin from 7,8-diaminononanoate
Step 1 of 2: dethiobiotin synthase (EC 6.3.3.3). Genes: bioD (CC117_06885, A0A1S1QAL5)
  (7R,8S)-7,8-diammoniononanoate + CO2 + ATP = (4R,5S)-dethiobiotin + ADP + phosphate + 3 H(+) [RHEA:15805]
Step 2 of 2: biotin synthase (EC 2.8.1.6). Genes: bioB (CC117_06880, A0A1S1Q6X7)
  (4R,5S)-dethiobiotin + (sulfur carrier)-SH + 2 reduced [2Fe-2S]-[ferredoxin] + 2 S-adenosyl-L-methionine = (sulfur carrier)-H + biotin + 2 5'-deoxyadenosine + 2 L-methionine + 2 oxidized [2Fe-2S]-[ferredoxin] [RHEA:22060]

Pathway: biotin biosynthesis (cofactor biosynthesis) in Parafrankia colletiae.
